Efferocytosis - Amphiprion ocellaris (clown anemonefish)
KEGG pathway aoce04148
Organism: Amphiprion ocellaris (clown anemonefish) (Eukaryotes > Animals > Fishes > other Teleostei)
Genes are placed on KEGG's reference pathway by orthology. The organism may not use every step.
Class: Cellular Processes > Transport and catabolism

## Interactions and regulation (reference wiring, genes placed by orthology)
Key: -> activation, -| inhibition, => induced expression, =| repressed expression, --- binding, -+- dissociation, ..> indirect effect, -/- lost interaction, ... state change.
casp3a/casp3b/111577084 [CASP3] -> xkr9 group (xkr9, xkr6a, xkr7a, xkr4, xkr6b, 111576182 [XKR4_6_7])
casp3a/casp3b/111577084 [CASP3] -| atp8a2 group (atp8a2, atp8a1, atp11c, atp11a, atp11b, 111564160 [ATP11])
xkr9 group --- bsg
xkr9 group ... Phosphatidylserine
Phosphatidylserine --- mfge8b/111565745 [MFGE8]; gas6; pros1; adgrb1a/111569694 [ADGRB1]; stab1/stab2
mfge8b/111565745 [MFGE8] --- itgav
itgav --- itgb3b group (itgb3b, itgb5, 111584896 [ITGB3], 111575940 [ITGB5], 111578188 [ITGB5])
itgb3b group --- 111567389 [PTK2]/111579833 [PTK2]
111567389 [PTK2]/111579833 [PTK2] phosphorylates bcar1
bcar1 --- crk/crkl/111575126 [CRK]
crk/crkl/111575126 [CRK] -> dock1 (binding/association)
dock1 -> rac1/111576185 [RAC1]
rac1/111576185 [RAC1] -> abca1b group (abca1b, abca7, 111565691 [ABCA1], 111575002 [ABCA1])
gas6 --- mertka; axl; tyro3
mertka -> mapk3/mapk1 (indirect effect)
mapk3/mapk1 => ptgs2b; atp2a3 group (atp2a3, atp2a2a, atp2a1l, atp2a2b, 111565331 [ATP2A], si:dkey-28b4.8) (indirect effect)
ptgs2b -> Prostaglandin E2 (indirect effect)
Prostaglandin E2 -> ptger2a group (ptger2a, ptger4c, ptger4a, ptger4b, 111584561 [PTGER4])
ptger2a group -> 111563020 [CREB1] (indirect effect)
111563020 [CREB1] => tgfb1a
atp2a3 group -| camk2d2 group (camk2d2, camk2b2, camk2d1, camk2g2, camk2a, camk2b1, 111580270 [CAMK2]) (indirect effect)
camk2d2 group phosphorylates mapk12b group (mapk12b, mapk11, mapk14a, mapk13, mapk14b, mapk12a, zgc:171775)
mapk12b group phosphorylates mapkapk2a
mapkapk2a ... alox5a (phosphorylation)
pros1 --- mertka; tyro3
stab1/stab2 --- gulp1a/111568684 [GULP1]
gulp1a/111568684 [GULP1] -> rac1/111576185 [RAC1]
atp8a2 group --- cdc50aa group (cdc50aa, cdc50c, tmem30b, 111566654 [TMEM30])
atp8a2 group ... Phosphatidylserine
ATP --- p2ry2.1/p2ry6/p2ry12
UTP --- p2ry2.1/p2ry6/p2ry12
Sphingosine 1-phosphate --- s1pr1
s1pr1 -> nfatc2a group (nfatc2a, nfatc1, nfatc3a, nfatc4, 111577020 [NFATC2], 111564871 [NFATC1], 111570181 [NFATC3])
nfatc2a group => epas1a group (epas1a, hif1aa, hif1al, arnt)
epas1a group => epoa
epoa --- epor
epor -> jak2b/111573731 [JAK2]
jak2b/111573731 [JAK2] phosphorylates mapk3/mapk1
mapk3/mapk1 -> cebpb
cebpb => pparg
pparg --- rxraa/rxrbb
pparg => mertka; gas6; mfge8b/111565745 [MFGE8]; cd36
thbs1b/111588169 [THBS1] --- cd36
cd36 -> map2k1/map2k2a/map2k2b (indirect effect)
map2k1/map2k2a/map2k2b phosphorylates mapk3/mapk1
ano6 group (ano6, ano3, ano5b, ano5a, 111580605 [ANO4]) ... Phosphatidylserine
calr/calr3a/calr3b --- lrp1ab/111587369 [LRP1]; 111567279 [C1QG]/111569777 [C1QG]
111567279 [C1QG]/111569777 [C1QG] --- lrp1ab/111587369 [LRP1]; scarf1
lrp1ab/111587369 [LRP1] --- gulp1a/111568684 [GULP1]
scarf1 --- gulp1a/111568684 [GULP1]
111576938 [CD24] --- 111572530 [SIGLEC10]
111572530 [SIGLEC10] -> ptpn6; ptpn11b/ptpn11a
pecam1a/pecam1b --- pecam1a/pecam1b
pecam1a/pecam1b -> ptpn6
adam17a group (adam17a, adam17b, adam10a, adam9b, adam9a, 111577716 [ADAM10], 111578412 [ADAM10], si:ch1073-396h14.1) -| mertka
megf11/megf10/111567996 [MEGF10_11] --- 111567279 [C1QG]/111569777 [C1QG]; gulp1a/111568684 [GULP1]
118470726 [SIRPA_B1_G] -> ptpn6; ptpn11b/ptpn11a; 111572530 [SIGLEC10]; pecam1a/pecam1b
rab5ab group (rab5ab, rab5aa, rab5b, rab5c, 111566728 [RAB5C]) --- tgfbrap1 group (tgfbrap1, vps8, vps11, vps16, vps18, vps33a, si:ch211-266g18.9)
S-Adenosyl-L-methionine -> dnmt3ab/111588989 [DNMT3]
dnmt3ab/111588989 [DNMT3] -| dusp2 group (dusp2, dusp8a, dusp16, dusp7, dusp5, dusp4, si:ch211-195b15.8, 111588715 [DUSP2S], 129349947 [DUSP2S]) (indirect effect)
dusp2 group -| mapk3/mapk1
NAD+ -> sirt1
sirt1 -> pbx1a/111569913 [PBX1]/111579959 [PBX1]
pbx1a/111569913 [PBX1]/111579959 [PBX1] => il10
slc66a1/111587519 [PQLC2] ... L-Arginine
vps11 group (vps11, vps16, vps18, vps33a, vps39, vps41) --- rab7a/111566639 [RAB7A]/si:dkey-13a21.4
lipf -> nr1h3; ppardb/pparg
nr1h3 => abca1b group; tgfb1a
pla2g15 -> ppardb/pparg

## Genes
111575927: cytochrome b-c1 complex subunit Rieske, mitochondrial-like [K00411; EC 7.1.1.8]
uqcrfs1 (111583405): cytochrome b-c1 complex subunit Rieske, mitochondrial [K00411; EC 7.1.1.8]
alox5a (111564375): polyunsaturated fatty acid 5-lipoxygenase [K00461; EC 1.13.11.34]
lipf (111568526): gastric triacylglycerol lipase isoform X1 [K01052; EC 3.1.1.13]
111582467: caspase-1-like [K01370; EC 3.4.22.36]
arg2 (111579372): arginase-2, mitochondrial [K01476; EC 3.5.3.1]
arg1 (111583245): arginase-1 [K01476; EC 3.5.3.1]
odc1 (111571201): ornithine decarboxylase isoform X1 [K01581; EC 4.1.1.17]
111584529: ornithine decarboxylase-like [K01581; EC 4.1.1.17]
111577084: caspase-3-like [K02187; EC 3.4.22.56]
casp3a (111580236): caspase-3-like [K02187; EC 3.4.22.56]
casp3b (111580983): caspase-3-like [K02187; EC 3.4.22.56]
111563038: pannexin 1 [K03443]
111581300: pannexin 1 [K03443]
pros1 (111564938): protein S [K03908]
111567279: complement C1q subcomponent subunit A-like [K03988]
111569777: complement C1q subcomponent subunit C-like [K03988]
ptger2a (111566530): prostaglandin E receptor 2 [K04259]
ptger4c (111570594): prostaglandin E receptor 4 [K04261]
ptger4a (111573489): prostaglandin E receptor 4 [K04261]
ptger4b (111574779): prostaglandin E receptor 4 [K04261]
111584561: prostaglandin E receptor 4 [K04261]
p2ry2.1 (111580977): P2Y purinoceptor 2 [K04269]
p2ry6 (111580978): P2Y purinoceptor 6 [K04272]
s1pr1 (111583776): sphingosine 1-phosphate receptor 1 [K04288]
p2ry12 (111575845): P2Y purinoceptor 12 [K04298]
map2k1 (111573164): dual specificity mitogen-activated protein kinase kinase 1 isoform X1 [K04368; EC 2.7.12.2]
map2k2a (111568133): dual specificity mitogen-activated protein kinase kinase 2a [K04369; EC 2.7.12.2]
map2k2b (111572311): dual specificity mitogen-activated protein kinase kinase 2b [K04369; EC 2.7.12.2]
mapk3 (111565366): mitogen-activated protein kinase 3 [K04371; EC 2.7.11.24]
mapk1 (111578326): mitogen-activated protein kinase 1 [K04371; EC 2.7.11.24]
rac1 (111575366): ras-related C3 botulinum toxin substrate 1 [K04392]
111576185: ras-related C3 botulinum toxin substrate 1-like [K04392]
casp7 (111567292): caspase-7 [K04397; EC 3.4.22.60]
crk (111562712): adapter molecule crk [K04438]
111575126: C-crk adapter molecule crk [K04438]
crkl (111578832): crk-like protein [K04438]
mapk12b (111565824): mitogen-activated protein kinase 12b [K04441; EC 2.7.11.24]
mapk11 (111565847): mitogen-activated protein kinase 11 [K04441; EC 2.7.11.24]
mapk14a (111566984): mitogen-activated protein kinase 14A isoform X1 [K04441; EC 2.7.11.24]
mapk13 (111572700): mitogen-activated protein kinase 13 [K04441; EC 2.7.11.24]
zgc:171775 (111586917): STKc_p38 domain-containing protein [K04441; EC 2.7.11.24]
mapk14b (111587875): mitogen-activated protein kinase 14B isoform X1 [K04441; EC 2.7.11.24]
mapk12a (111589175): mitogen-activated protein kinase 12 isoform X1 [K04441; EC 2.7.11.24]
mapkapk2a (111566562): MAP kinase-activated protein kinase 2 [K04443; EC 2.7.11.1]
111564871: nuclear factor of activated T-cells, cytoplasmic 1-like isoform X1 [K04446]
nfatc1 (111575245): nuclear factor of activated T-cells, cytoplasmic 1-like [K04446]
jak2b (111571538): tyrosine-protein kinase JAK2-like [K04447; EC 2.7.10.2]
111573731: tyrosine-protein kinase JAK2-like [K04447; EC 2.7.10.2]
dusp2 (111564707): dual specificity protein phosphatase 2 [K04459; EC 3.1.3.16, 3.1.3.48]
dusp8a (111570646): dual specificity protein phosphatase 8 isoform X1 [K04459; EC 3.1.3.16, 3.1.3.48]
dusp16 (111576729): dual specificity protein phosphatase 16 isoform X1 [K04459; EC 3.1.3.16, 3.1.3.48]
dusp7 (111578050): dual specificity protein phosphatase 7 [K04459; EC 3.1.3.16, 3.1.3.48]
si:ch211-195b15.8 (111579420): probable dual specificity protein phosphatase DDB_G0281963 [K04459; EC 3.1.3.16, 3.1.3.48]
dusp5 (111581667): dual specificity protein phosphatase 5 [K04459; EC 3.1.3.16, 3.1.3.48]
dusp4 (111584536): dual specificity protein phosphatase 4 [K04459; EC 3.1.3.16, 3.1.3.48]
111588715: dual specificity protein phosphatase 7-like [K04459; EC 3.1.3.16, 3.1.3.48]
129349947: dual specificity protein phosphatase 4-like [K04459; EC 3.1.3.16, 3.1.3.48]
ppardb (111566976): peroxisome proliferator-activated receptor delta b [K04504]
camk2d2 (111567859): calcium/calmodulin-dependent protein kinase type II delta 2 chain isoform X1 [K04515; EC 2.7.11.17]
camk2b2 (111570198): calcium/calmodulin-dependent protein kinase type II subunit beta-like isoform X1 [K04515; EC 2.7.11.17]
111580270: calcium/calmodulin-dependent protein kinase type II subunit gamma isoform X1 [K04515; EC 2.7.11.17]
camk2d1 (111581761): calcium/calmodulin-dependent protein kinase type II delta 1 chain-like [K04515; EC 2.7.11.17]
camk2g2 (111586168): calcium/calmodulin-dependent protein kinase type II subunit gamma-like [K04515; EC 2.7.11.17]
camk2a (111587294): calcium/calmodulin-dependent protein kinase type II subunit alpha [K04515; EC 2.7.11.17]
camk2b1 (111589159): calcium/calmodulin-dependent protein kinase type II delta chain isoform X1 [K04515; EC 2.7.11.17]
lrp1ab (111568009): prolow-density lipoprotein receptor-related protein 1 isoform X1 [K04550]
111587369: low-density lipoprotein receptor-related protein 1-like [K04550]
111569694: adhesion G protein-coupled receptor B1-like isoform X1 [K04596]
adgrb1a (111581287): adhesion G protein-coupled receptor B1 [K04596]
111564245: sphingosine kinase 1-like [K04718; EC 2.7.1.91]
111565381: sphingosine kinase 1-like [K04718; EC 2.7.1.91]
sphk2 (111574733): sphingosine kinase 2 [K04718; EC 2.7.1.91]
epor (111586038): erythropoietin receptor-like [K05079]
axl (111579609): tyrosine-protein kinase receptor UFO [K05115; EC 2.7.10.1]
tyro3 (111583356): tyrosine-protein kinase receptor TYRO3 isoform X1 [K05116; EC 2.7.10.1]
mertka (111576086): tyrosine-protein kinase Mer [K05117; EC 2.7.10.1]
epoa (111571580): erythropoietin isoform X1 [K05437]
il10 (111566563): interleukin-10 [K05443]
gas6 (111588429): growth arrest-specific protein 6 [K05464]
111565691: ATP-binding cassette, subfamily A (ABC1), member 1 [K05641]
abca1b (111570931): ATP-binding cassette, subfamily A (ABC1), member 1 [K05641]
111575002: ATP-binding cassette, subfamily A (ABC1), member 1 [K05641]
abca7 (111584566): ATP-binding cassette, subfamily A (ABC1), member 1 [K05641]
ptpn6 (111585704): tyrosine-protein phosphatase non-receptor type 6 isoform X1 [K05697; EC 3.1.3.48]
111567389: focal adhesion kinase 1-like isoform X1 [K05725; EC 2.7.10.2]
111579833: focal adhesion kinase 1-like isoform X1 [K05725; EC 2.7.10.2]
bcar1 (111566681): breast cancer anti-estrogen resistance protein 1 isoform X3 [K05726]
atp2a3 (111564931): sarcoplasmic/endoplasmic reticulum calcium ATPase 1 isoform X1 [K05853; EC 7.2.2.10]
111565331: sarcoplasmic/endoplasmic reticulum calcium ATPase 1 isoform X1 [K05853; EC 7.2.2.10]
atp2a2a (111567180): sarcoplasmic/endoplasmic reticulum calcium ATPase 2 isoform X1 [K05853; EC 7.2.2.10]
atp2a1l (111568707): ATPase sarcoplasmic/endoplasmic reticulum Ca2+ transporting 1, like isoform X1 [K05853; EC 7.2.2.10]
si:dkey-28b4.8 (111570675): sarcoplasmic/endoplasmic reticulum calcium ATPase 2 [K05853; EC 7.2.2.10]
atp2a2b (111573913): sarcoplasmic/endoplasmic reticulum calcium ATPase 2b [K05853; EC 7.2.2.10]
111563020: cyclic AMP-responsive element-binding protein 1 isoform X1 [K05870]
adam17a (111565930): disintegrin and metalloproteinase domain-containing protein 17-like isoform X1 [K06059; EC 3.4.24.86]
adam17b (111587227): disintegrin and metalloproteinase domain-containing protein 17-like [K06059; EC 3.4.24.86]
pla2g15 (111582927): group XV phospholipase A2 [K06129; EC 3.1.1.5]
cd36 (111565680): platelet glycoprotein 4 [K06259]
111576938: signal transducer CD24-like [K06469]
pecam1a (111565350): platelet endothelial cell adhesion molecule-like [K06471]
pecam1b (111567445): platelet endothelial cell adhesion molecule-like isoform X1 [K06471]
itgav (111568071): integrin alpha-V [K06487]
itgb3b (111567286): integrin beta-3b [K06493]
111584896: integrin beta-3-like [K06493]
bsg (111579108): basigin isoform X1 [K06535]
118470726: signal-regulatory protein alpha/beta1/gamma [K06551]
111575940: integrin beta-5-like [K06588]
111578188: integrin beta-5-like [K06588]
itgb5 (111584773): integrin beta-5 [K06588]
adam10a (111577572): disintegrin and metalloproteinase domain-containing protein 10 [K06704; EC 3.4.24.81]
111577716: disintegrin and metalloproteinase domain-containing protein 10-like [K06704; EC 3.4.24.81]
111578412: disintegrin and metalloproteinase domain-containing protein 10-like [K06704; EC 3.4.24.81]
si:ch1073-396h14.1 (111586567): disintegrin and metalloproteinase domain-containing protein 10-like [K06704; EC 3.4.24.81]
111572530: sialic acid binding Ig-like lectin 10 [K06749]
adam9b (111582228): disintegrin and metalloproteinase domain-containing protein 9-like [K06834; EC 3.4.24.-]
adam9a (111587375): disintegrin and metalloproteinase domain-containing protein 9 [K06834; EC 3.4.24.-]
ptpn11b (111567360): tyrosine-protein phosphatase non-receptor type 11-like isoform X1 [K07293; EC 3.1.3.48]
ptpn11a (111572898): tyrosine-protein phosphatase non-receptor type 11 isoform X1 [K07293; EC 3.1.3.48]
111576582: MFS transporter, SP family, solute carrier family 2 (facilitated glucose transporter), member 1 [K07299]
slc2a1b (111580035): MFS transporter, SP family, solute carrier family 2 (facilitated glucose transporter), member 1 [K07299]
slc2a1c (111582101): MFS transporter, SP family, solute carrier family 2 (facilitated glucose transporter), member 1 [K07299]
111564024: ras-related protein Rab-14-like [K07881]
rab14l (111578184): ras-related protein Rab-14 [K07881]
rab5ab (111566129): ras-related protein Rab-5A [K07887]
rab5aa (111578364): ras-related protein Rab-5A [K07887]
rab5b (111563727): ras-related protein Rab-5B-like [K07888]
111566728: ras-related protein Rab-5C-like [K07889]
rab5c (111584799): ras-related protein Rab-5C [K07889]
111566639: ras-related protein rab7-like [K07897; EC 3.6.5.2]
si:dkey-13a21.4 (111573968): ras-related protein rab7 [K07897; EC 3.6.5.2]
rab7a (111588772): ras-related protein Rab-7a [K07897; EC 3.6.5.2]
111580613: ras-related protein Rab-17-like [K07909]
calr (111563904): calreticulin [K08057]
calr3a (111564044): calreticulin [K08057]
calr3b (111575488): calreticulin [K08057]
111564475: MFS transporter, MCT family, solute carrier family 16 (monocarboxylic acid transporters), member 1 [K08179]
slc16a1a (111568006): MFS transporter, MCT family, solute carrier family 16 (monocarboxylic acid transporters), member 1 [K08179]
epas1a (111577890): endothelial PAS domain-containing protein 1 isoform X2 [K08268]
hif1aa (111578922): hypoxia inducible factor 1 subunit alpha a [K08268]
hif1al (111580036): hypoxia inducible factor 1 subunit alpha, like [K08268]
rxraa (111563713): retinoic acid receptor RXR-alpha-A isoform X1 [K08524]
rxrbb (111588825): retinoic acid receptor RXR-beta-B isoform X1 [K08524]
pparg (111564578): peroxisome proliferator-activated receptor gamma [K08530]
nr1h3 (111571031): oxysterols receptor LXR-alpha [K08536]
cpt1a2b (111566371): carnitine O-palmitoyltransferase 1, liver isoform [K08765; EC 2.3.1.21]
cpt1ab (111578081): carnitine O-palmitoyltransferase 1, liver isoform isoform X1 [K08765; EC 2.3.1.21]
cpt1b (111583226): carnitine O-palmitoyltransferase 1, muscle isoform [K08765; EC 2.3.1.21]
111584601: carnitine O-palmitoyltransferase 1, liver isoform-like isoform X4 [K08765; EC 2.3.1.21]
arnt (111576792): aryl hydrocarbon receptor nuclear translocator isoform X4 [K09097]
111569913: pre-B-cell leukemia transcription factor 1-like isoform X2 [K09355]
pbx1a (111570137): pre-B-cell leukemia homeobox 1a isoform X2 [K09355]
111579959: pre-B-cell leukemia transcription factor 1 isoform X3 [K09355]
cebpb (111572076): CCAAT/enhancer-binding protein beta [K10048]
ch25h (111568530): cholesterol 25-hydroxylase-like protein [K10223; EC 1.14.99.38]
ch25hl2 (111572649): cholesterol 25-hydroxylase-like protein 2 [K10223; EC 1.14.99.38]
ch25hl1.1 (111580157): cholesterol 25-hydroxylase-like protein 1, member 1 [K10223; EC 1.14.99.38]
ch25hl1.2 (111580177): cholesterol 25-hydroxylase-like protein 1, member 2 [K10223; EC 1.14.99.38]
ch25hl3 (111588232): cholesterol 25-hydroxylase-like protein [K10223; EC 1.14.99.38]
111588578: cholesterol 25-hydroxylase-like protein [K10223; EC 1.14.99.38]
sirt1 (111573092): NAD-dependent protein deacetylase sirtuin-1 isoform X1 [K11411; EC 2.3.1.286]
ptgs2b (111585762): prostaglandin G/H synthase 2 [K11987; EC 1.14.99.1]
sgk1 (111562467): serine/threonine-protein kinase Sgk1 isoform X1 [K13302; EC 2.7.11.1]
si:ch211-195b13.1 (111562595): serine/threonine-protein kinase Sgk1-like isoform X1 [K13302; EC 2.7.11.1]
sgk2b (111563485): serine/threonine-protein kinase Sgk1-like [K13302; EC 2.7.11.1]
tgfb1a (111581736): transforming growth factor beta-1-like [K13375]
dock1 (111569387): dedicator of cytokinesis protein 1 isoform X1 [K13708]
atp8a2 (111570681): phospholipid-transporting ATPase IB isoform X4 [K14802; EC 7.6.2.1]
atp8a1 (111583277): phospholipid-transporting ATPase IA isoform X1 [K14802; EC 7.6.2.1]
111588208: 85/88 kDa calcium-independent phospholipase A2 isoform X1 [K16343; EC 3.1.1.4]
thbs1b (111569559): thrombospondin-1 [K16857]
111588169: thrombospondin-1-like [K16857]
111565745: lactadherin [K17253]
mfge8b (111570083): lactadherin [K17253]
nfatc2a (111566224): nuclear factor of activated T-cells, cytoplasmic 2 isoform X1 [K17332]
111577020: nuclear factor of activated T-cells, cytoplasmic 2-like isoform X1 [K17332]
111570181: nuclear factor of activated T-cells, cytoplasmic 3-like [K17333]
nfatc3a (111570183): nuclear factor of activated T-cells, cytoplasmic 3-like [K17333]
nfatc4 (111585277): nuclear factor of activated T-cells, cytoplasmic 4 [K17334]
dnmt3ab (111569486): DNA (cytosine-5)-methyltransferase 3A isoform X1 [K17398; EC 2.1.1.37]
111588989: DNA (cytosine-5)-methyltransferase 3A-like isoform X1 [K17398; EC 2.1.1.37]
stab2 (111585200): stabilin-2 [K19013]
stab1 (111563150): stabilin-1 [K19020]
ano5b (111563915): anoctamin-5 [K19480]
ano5a (111584091): anoctamin-5 [K19480]
ano3 (111570194): anoctamin-3 [K19498]
111580605: anoctamin-4 [K19499]
ano6 (111581862): anoctamin-6 [K19500]
tgfbrap1 (111563133): transforming growth factor-beta receptor-associated protein 1 [K20177]
si:ch211-266g18.9 (111573290): transforming growth factor-beta receptor-associated protein 1-like [K20177]
vps8 (111586531): vacuolar protein sorting-associated protein 8 homolog isoform X1 [K20178]
vps11 (111572712): vacuolar protein sorting-associated protein 11 homolog [K20179]
vps16 (111584456): vacuolar protein sorting-associated protein 16 homolog [K20180]
vps18 (111574739): vacuolar protein sorting-associated protein 18 homolog [K20181]
vps33a (111580374): vacuolar protein sorting-associated protein 33A [K20182]
vps39 (111573542): vam6/Vps39-like protein isoform X3 [K20183]
vps41 (111570032): vacuolar protein sorting-associated protein 41 homolog isoform X2 [K20184]
111568684: PTB domain-containing engulfment adapter protein 1-like [K23285]
gulp1a (111571400): PTB domain-containing engulfment adapter protein 1 isoform X1 [K23285]
slc66a1 (111572705): solute carrier family 66 (lysosomal lysine-arginine transporter), member 1 [K23678]
111587519: solute carrier family 66 (lysosomal lysine-arginine transporter), member 1 [K23678]
111567996: multiple epidermal growth factor-like domains protein 10/11 [K24068]
megf11 (111573171): multiple epidermal growth factor-like domains protein 11 isoform X1 [K24068]
megf10 (111576334): multiple epidermal growth factor-like domains protein 10 [K24068]
scarf1 (111583016): scavenger receptor class F member 1 [K24318]
xkr6a (111562795): XK-related protein 4/6/7 [K26811]
xkr7a (111572115): XK-related protein 4/6/7 [K26811]
111576182: XK-related protein 4/6/7 [K26811]
xkr4 (111577670): XK-related protein 4/6/7 [K26811]
xkr6b (111582812): XK-related protein 4/6/7 [K26811]
xkr9 (111587694): XK-related protein 9 [K26814]
111564160: phospholipid-transporting ATPase IH-like isoform X1 [K26934; EC 7.6.2.1]
atp11c (111579639): phospholipid-transporting ATPase 11C isoform X1 [K26934; EC 7.6.2.1]
atp11a (111580788): phospholipid-transporting ATPase IH isoform X1 [K26934; EC 7.6.2.1]
atp11b (111588463): phospholipid-transporting ATPase IF isoform X2 [K26934; EC 7.6.2.1]
111566654: cell cycle control protein 50 [K26935]
cdc50aa (111569645): cell cycle control protein 50 [K26935]
cdc50c (111572878): cell cycle control protein 50 [K26935]
tmem30b (111573338): cell cycle control protein 50 [K26935]
